# Potri.007G029400 targets

Organism: Populus trichocarpa
Source: PlantRegMap
Method: promoter motif matches that lie in conserved elements or pass the FunTFBS conservation filter

Targets with a functional binding site (FunTFBS) (50):
Potri.009G143000, Potri.005G130200, Potri.001G399600, Potri.008G158200, Potri.010G141000, Potri.010G215200, Potri.008G157800, Potri.013G009500, Potri.003G170400, Potri.019G082000, Potri.010G003200, Potri.013G003400, Potri.018G072700, Potri.014G127400, Potri.010G072600, Potri.001G123400, Potri.008G142900, Potri.003G110100, Potri.001G210000, Potri.002G166800, Potri.006G157200, Potri.018G017100, Potri.013G062800, Potri.006G240500, Potri.013G023800,
Potri.001G369900, Potri.005G192600, Potri.013G133300, Potri.012G019900, Potri.005G084400, Potri.015G012200, Potri.014G058800, Potri.001G002700, Potri.T082100, Potri.005G101600, Potri.002G029900, Potri.008G093300, Potri.003G169600, Potri.T063000, Potri.007G033400, Potri.003G222200, Potri.008G166000, Potri.005G055300, Potri.015G054500, Potri.015G087300, Potri.015G022100, Potri.011G058800, Potri.012G111100, Potri.019G004400, Potri.003G081800

Targets with a motif in a conserved element (332):
Potri.010G199600, Potri.019G004300, Potri.004G160300, Potri.004G199400, Potri.011G164100, Potri.011G094200, Potri.009G124900, Potri.002G167300, Potri.010G228600, Potri.002G088600, Potri.019G033300, Potri.015G109200, Potri.002G166300, Potri.008G030600, Potri.009G165400, Potri.009G123000, Potri.002G016000, Potri.017G026500, Potri.T145200, Potri.015G061100, Potri.011G163700, Potri.018G108100, Potri.012G002000, Potri.011G047500, Potri.002G012500,
Potri.009G036700, Potri.010G031700, Potri.005G040800, Potri.010G249100, Potri.008G052100, Potri.006G131300, Potri.001G049400, Potri.004G128100, Potri.005G120300, Potri.008G117000, Potri.018G085600, Potri.014G081300, Potri.016G086000, Potri.002G119700, Potri.019G131300, Potri.005G252600, Potri.006G173600, Potri.006G259800, Potri.001G134000, Potri.015G124800, Potri.008G059200, Potri.010G090800, Potri.001G435400, Potri.008G132700, Potri.012G142100,
Potri.T140800, Potri.005G132800, Potri.001G085800, Potri.018G048700, Potri.009G046800, Potri.013G105600, Potri.016G121000, Potri.009G094100, Potri.005G248900, Potri.009G165300, Potri.001G011700, Potri.004G016600, Potri.006G104700, Potri.007G006400, Potri.006G258600, Potri.018G005200, Potri.002G028500, Potri.010G071200, Potri.010G193700, Potri.010G199100, Potri.019G056400, Potri.001G044100, Potri.010G188400, Potri.002G167100, Potri.010G193300,
Potri.012G005800, Potri.001G251000, Potri.008G074800, Potri.006G220400, Potri.008G162600, Potri.016G089900, Potri.014G106800, Potri.002G105900, Potri.008G129500, Potri.017G051700, Potri.004G188300, Potri.015G048100, Potri.004G183100, Potri.010G192800, Potri.004G041200, Potri.018G015700, Potri.013G035800, Potri.008G223900, Potri.003G063400, Potri.013G014900, Potri.001G056500, Potri.001G281700, Potri.T168100, Potri.005G077200, Potri.007G090900,
Potri.001G205800, Potri.016G017900, Potri.005G132700, Potri.008G202100, Potri.008G190500, Potri.001G404100, Potri.007G000600, Potri.015G061900, Potri.013G039100, Potri.008G091800, Potri.018G062500, Potri.010G145000, Potri.005G132300, Potri.005G085200, Potri.016G089800, Potri.008G170700, Potri.002G180800, Potri.015G075300, Potri.007G079800, Potri.007G097300, Potri.006G147300, Potri.001G011600, Potri.T006700, Potri.002G123300, Potri.001G152800,
Potri.004G199500, Potri.010G130200, Potri.012G141000, Potri.014G031500, Potri.019G123900, Potri.004G100000, Potri.003G080000, Potri.010G248300, Potri.005G241100, Potri.004G162400, Potri.002G241700, Potri.010G128800, Potri.012G081700, Potri.007G096400, Potri.001G055300, Potri.014G145100, Potri.010G143900, Potri.006G213500, Potri.002G197300, Potri.008G126600, Potri.012G086500, Potri.017G114600, Potri.001G282000, Potri.003G099400, Potri.006G040300,
Potri.005G216800, Potri.013G111900, Potri.004G087500, Potri.006G059200, Potri.008G096500, Potri.T141000, Potri.013G090000, Potri.009G160800, Potri.001G152300, Potri.014G006500, Potri.012G127100, Potri.008G151600, Potri.004G224400, Potri.005G176500, Potri.008G063800, Potri.013G028900, Potri.013G066400, Potri.002G160900, Potri.017G111400, Potri.008G061700, Potri.013G066500, Potri.001G368900, Potri.012G052300, Potri.005G206200, Potri.008G224600,
Potri.001G244800, Potri.001G031800, Potri.006G086500, Potri.019G083000, Potri.012G114200, Potri.001G058000, Potri.002G104100, Potri.014G186600, Potri.T146000, Potri.002G046300, Potri.005G132900, Potri.015G074200, Potri.008G085900, Potri.010G231100, Potri.006G133100, Potri.017G112700, Potri.008G174100, Potri.008G151200, Potri.002G064400, Potri.001G073900, Potri.015G038100, Potri.005G040700, Potri.001G179300, Potri.006G053000, Potri.003G006300,
Potri.004G026700, Potri.014G180600, Potri.010G196400, Potri.009G037300, Potri.005G133100, Potri.012G105000, Potri.002G083200, Potri.014G031200, Potri.006G130000, Potri.T140900, Potri.003G218800, Potri.010G047100, Potri.010G131900, Potri.008G181400, Potri.003G067800, Potri.006G131900, Potri.015G048300, Potri.010G077800, Potri.010G089700, Potri.006G065700, Potri.018G047300, Potri.012G063800, Potri.002G259300, Potri.001G113000, Potri.002G069000,
Potri.006G276400, Potri.006G051100, Potri.013G029800, Potri.014G166300, Potri.013G098900, Potri.016G074900, Potri.001G384000, Potri.019G045000, Potri.011G105400, Potri.001G132900, Potri.009G027200, Potri.009G127800, Potri.T006600, Potri.T146500, Potri.009G160900, Potri.001G430100, Potri.007G132800, Potri.002G152200, Potri.010G062900, Potri.002G020200, Potri.015G143700, Potri.005G248100, Potri.007G021500, Potri.006G190700, Potri.005G232300,
Potri.004G234300, Potri.015G077500, Potri.019G004200, Potri.012G080100, Potri.006G276100, Potri.006G119400, Potri.004G156000, Potri.018G086000, Potri.009G149000, Potri.013G132300, Potri.005G159400, Potri.010G076700, Potri.008G064500, Potri.019G040500, Potri.002G240300, Potri.010G164400, Potri.007G032000, Potri.010G050900, Potri.008G161200, Potri.010G226300, Potri.017G144800, Potri.015G088300, Potri.014G185400, Potri.008G057300, Potri.001G334500,
Potri.005G198500, Potri.005G178300, Potri.004G160200, Potri.013G025800, Potri.018G095800, Potri.011G169000, Potri.006G260700, Potri.003G173100, Potri.008G058500, Potri.T141200, Potri.001G066700, Potri.004G074300, Potri.016G097100, Potri.001G069000, Potri.004G159200, Potri.010G211500, Potri.010G078300, Potri.013G118900, Potri.005G132500, Potri.010G118800, Potri.006G155800, Potri.009G117300, Potri.013G138700, Potri.006G061600, Potri.013G028800,
Potri.010G087700, Potri.001G402800, Potri.002G047700, Potri.012G091900, Potri.006G276300, Potri.019G004500, Potri.009G096000, Potri.014G098600, Potri.008G224400, Potri.001G042000, Potri.010G202400, Potri.001G252600, Potri.009G121300, Potri.001G175400, Potri.009G014300, Potri.006G114600, Potri.010G157900, Potri.013G146100, Potri.006G115700, Potri.006G143800, Potri.008G224500, Potri.006G229100, Potri.012G046300, Potri.007G017500, Potri.014G185700,
Potri.001G235300, Potri.006G131800, Potri.008G117600, Potri.006G164600, Potri.018G081300, Potri.002G088900, Potri.008G152600
